Other types of O-glycan biosynthesis - Corynebacterium kutscheri
KEGG pathway cku00514
Organism: Corynebacterium kutscheri (Prokaryotes > Bacteria > Actinomycetota > Corynebacterium)
Projected from a reference pathway through KEGG orthologs, so not all of it need apply to this organism.
Class: Metabolism > Glycan biosynthesis and metabolism

[Reactions]
  Dolichyl phosphate D-mannose + [Protein]-L-serine <=> Dolichyl phosphate + G13027 (R07620, EC 2.4.1.109). Catalysed by dolichyl-phosphate-mannose-protein mannosyltransferase: pmt (UL82_08335).
